TRNA-queuosine biosynthesis in Vibrio thalassae

Class: tRNA modification. Proteins placed by automatic annotation (unreviewed entries).

Member: preQ1 synthase (EC 1.7.1.13). Genes: queF (VTH8203_00987, A0A240EFQ4)
  7-aminomethyl-7-carbaguanine + 2 NADP(+) = 7-cyano-7-carbaguanine + 2 NADPH + 3 H(+) [RHEA:13409]
Member: tRNA-guanosine(34) preQ1 transglycosylase (EC 2.4.2.29). Genes: tgt (VTH8203_01698, A0A240EHD2)
  7-aminomethyl-7-carbaguanine + guanosine(34) in tRNA = 7-aminomethyl-7-carbaguanosine(34) in tRNA + guanine [RHEA:24104]
Member: S-adenosylmethionine:tRNA ribosyltransferase-isomerase (EC 2.4.99.17). Genes: queA (VTH8203_01699, A0A240EIL5)
  7-aminomethyl-7-carbaguanosine(34) in tRNA + S-adenosyl-L-methionine = epoxyqueuosine(34) in tRNA + adenine + L-methionine + 2 H(+) [RHEA:32155]
Member: epoxyqueuosine reductase (EC 1.17.99.6). Genes: queG (VTH8203_01122, A0A240EFQ5)
  epoxyqueuosine(34) in tRNA + AH2 = queuosine(34) in tRNA + A + H2O [RHEA:32159]
